One subsystem of EMBL GEMs Ruegeria mobilis F1926, a genome-scale metabolic model of Ruegeria mobilis F1926: 4 reactions and 2 genes.
The model file names no subsystems; reactions are grouped by the subsystem or pathway that their identifiers have in BiGG, VMH, KEGG or MetaCyc, so a group may be only a fragment of its pathway.

1. Adenylate kinase (d form)
   DAMP + DATP <=> 2 DADP  (cytosol)
   Genes: K529_RS06130 [WP_005622596_1]

2. Adenylate kinase
   CMP + CTP <=> 2 CDP  (cytosol)
   Genes: K529_RS06130 [WP_005622596_1]

3. Adenylate kinase
   CTP + DCMP <=> CDP + DCDP  (cytosol)
   Genes: K529_RS06130 [WP_005622596_1]

4. Sulfate adenylyltransferase, EC 2.7.7.4
   ATP + H+ + Sulfate => Adenosine 5'-phosphosulfate + Diphosphate  (cytosol)
   Genes: K529_RS10315 [WP_005616522_1]

Subsystem: Nucleotides